Organism: Punica granatum
Source: MapMan bin assignment (PLAZA 5.0)

Genes assigned to this bin (2):
- PGR044G0305
- PGR042G1471

MapMan bin: Multi-process regulation > TOR (Target Of Rapamycin) signalling > TOR kinase substrates > S6K-dependent protein translation regulator (MRF)
Identifier: 27.10.2.2
Parent bin: Multi-process regulation > TOR (Target Of Rapamycin) signalling > TOR kinase substrates
